miR-targeted genes in squamous cell
Organism: Canis familiaris. WikiPathways WP2006.
This pathway was inferred from Homo sapiens pathway WP2006.gpml (WP2006_r135703) with a 94.0% conversion rate.
Classified as: microRNA pathway

This catalogue pathway was created using the database from "http://diana.cslab.ece.ntua.gr/tarbase/" with exclusions based on evidance type. This pathway only incldes miR targeted genes expressed in Muscle cells. This pathway is meant for data mapping.

Steps of the pathway:
- MIR155 leads to (MET, UBE2J1, ATP6V1C1, RAB34, TXNRD1, BET1, CBFB, HSD17B12, CUL4B, ARFIP1, PICALM, SDCBP, PODXL, TBCA, DNAJB1, TRAM1, DHX40, SMAD1, FMNL2, MPZL1, SH3BP4, SYNE2, RAI14, RHEB)
- (MIR1-1, MIR1-2) leads to (GOLGA7, SRSF9, TPM1, PICALM, PWP1, POM121 (POM121C), ARF4, ANXA2, DNAJB1, NRP1, AXL, PDLIM7, MOV10, ANP32B, THBS1, MET, ADAR, SH3BGRL3, PNP, ANPEP, MRC2, AP3D1, PTMA, ARCN1, TPM3, YWHAQ)
- (MIR16-1, MIR16-2) leads to (HMOX1, PNP, GALNT7 (LOC102152620), TPM3, UBE2V1, FNDC3B, SRPRB, FGF2, PISD, LAMTOR5, GFPT1, SLC38A1, RTN4, MRPL20, SPTLC1, LAMC1, TMEM43, SLC12A2, RARS1)
- MIRLET7B leads to (MRPS33 (LOC119877348), COMMD9, DHX57, SPCS3, NEDD4, POLR2C, FNDC3A, THBS1, PPP1R7, HMGA1, POM121 (POM121C), GYS1, ATP6V1F, SIGMAR1, CIAO2A, CSDE1, PXDN, CHMP2A, POLD2, AKAP8)
- (MIR30A, MIR30B, MIR30C1, MIR30C2, MIR30D, MIR30E) leads to (TMEM59, CBFB, TMED7, SLC4A10, MET, PNP, POGLUT3, GNAI2, NCL (NUCLEOLIN), HNRNPM, SLC38A1, ATRX, TMED2, ATP2A2, IDH1, ANPEP, SEC23A, CPNE8, P4HA2, SLC38A2, GALNT1, PRPF40A, TNFRSF10B (LOC100688321), GALNT7 (LOC102152620), AP2A1, TMED10)
- MIR21 leads to (TPM1, PDCD4)
- (MIR124-1, MIR124-2, MIR124-3) leads to CTDSP1
- (MIR23A, MIR23B) leads to HES1
- (MIR133A1, MIR133A2) leads to PKM2
- (MIR26A1, MIR26A2 (MIR26A-2)) leads to SMAD1
- MIR133B leads to PKM2
- (MIR196A1 (MIR196A-1), MIR196A2, MIR196B) leads to HOXA7
- MIR29C leads to LAMC1
- MIR30A leads to (THBS1, VEZT, tuba3)
- (MIR199A1, MIR199A2) leads to MET
- (MIR124-1, MIR124-2, MIR124-3) leads to (MTPN, ELOVL5, MAGT1, LAMC1, ATP6V0E1, ACAA2, GAS2L1)
- (MIRLET7A1, MIRLET7A2 (MIRLET7A-2), MIRLET7A3) leads to NF2
- MIR103A1 leads to FBXW11
- MIR20A leads to TGFBR2
- MIR34A leads to E2F3
- MIR126 leads to VCAM1
- MIRLET7B leads to MTPN
- MIR375 leads to (ADIPOR2, MTPN)
- MIR370 leads to MAP3K8

Gene products (157): GOLGA7, SRSF9, LOC119877348, HMOX1, TMEM59, HES1, SMAD1, MET, PNP, TPM1, LOC102152620, UBE2J1, ATP6V1C1, COMMD9, RAB34, E2F3, CBFB, TXNRD1, PICALM, TPM3, MIR20A, BET1, TMED7, LAMC1, SLC4A10, HSD17B12, PWP1, POM121C, CUL4B, DHX57, UBE2V1, FBXW11, MIR375, SPCS3, NEDD4, THBS1, POGLUT3, GNAI2, MIRLET7B, MAP3K8, NUCLEOLIN, ARF4, CTDSP1, HNRNPM, SLC38A1, ATRX, ARFIP1, TMED2, ATP2A2, POLR2C, ANXA2, SDCBP, FNDC3A, DNAJB1, VCAM1, NRP1, PPP1R7, IDH1, ADIPOR2, HMGA1, FNDC3B, SRPRB, FGF2, PODXL, AXL, ANPEP, PDLIM7, MTPN, GYS1, ELOVL5, MIR126, PKM2, SEC23A, PDCD4, MOV10, PISD, ANP32B, CPNE8, P4HA2, ADAR, MAGT1, NF2, TBCA, LAMTOR5, ATP6V1F, SLC38A2, GALNT1, TRAM1, PRPF40A, LOC100688321, GFPT1, TGFBR2, ATP6V0E1, DHX40, SIGMAR1, VEZT, ACAA2, RTN4, MRPL20, SH3BGRL3, CIAO2A, SPTLC1, AP2A1, TMEM43, MRC2, AP3D1, CSDE1, PXDN, CHMP2A, FMNL2, POLD2, PTMA, MIR370, ARCN1, AKAP8, MPZL1, GAS2L1, SH3BP4, SYNE2, YWHAQ, SLC12A2, HOXA7, RAI14, RHEB, TMED10, RARS1, MIRLET7A1, MIRLET7A-2, MIR155, MIR16-1, MIR16-2, MIR1-1, MIR1-2, MIR30A, MIR30B, MIR30C1, MIR30C2, MIR30D, MIR30E, MIR103A1, MIR124-1, MIR124-2, MIR124-3, MIR21, MIR23A, MIR23B, MIR26A1, MIR26A-2, MIR29C, MIR34A, MIR199A1, MIR199A2, MIR196A-1, MIR196A2, MIR196B, MIR133B, MIR133A

References:
- Skoufos G et al. (2024) TarBase-v9.0 extends experimentally supported miRNA-gene interactions to cell-types and virally encoded miRNAs. Nucleic Acids Res. PMID 37986224